Organism: Promicromonospora citrea. Proteins placed by automatic annotation (unreviewed entries).

Sub-pathway: dinitrogen from nitrate
Step 4 of 4: nitrous-oxide reductase (EC 1.7.2.4). Genes: GCM10010102_35960 (A0A8H9GLJ3)
  N2 + 2 Fe(III)-[cytochrome c] + H2O = nitrous oxide + 2 Fe(II)-[cytochrome c] + 2 H(+) [RHEA:43108]

Pathway: nitrate reduction (denitrification) (nitrogen metabolism) in Promicromonospora citrea.
